# calcium/calcium-mediated signaling pathway

Organism: Rattus rattus
Source: Rat Genome Database Pathway Ontology annotations
Evidence codes: ISO sequence orthology

Calcium signaling impacts on a large and diverse spectrum of cellular processes such as gene expression and cell death, proliferation, muscle contraction and energy metabolism, learning, memory and synaptic plasticity. Calcium acts in signal transduction as a first as well as a second messenger. Calcium transport, which controls and maintains the calcium gradient, and calcium signaling, which the gradient promotes, are inextricably connected in the fabric of calcium homeostasis.

Genes annotated directly (86):
- Cacnb4 (calcium voltage-gated channel auxiliary subunit beta 4): ISO PMID:21746798
- Slc8a1 (solute carrier family 8 member A1): ISO PMID:17716241
- Ryr2 (ryanodine receptor 2): ISO PMID:20961976
- Cimip3 (ciliary microtubule inner protein 3): ISO PMID:20668007
- Rcvrn (recoverin): ISO PMID:20668007
- Stim1 (stromal interaction molecule 1): ISO PMID:22914293
- Calm3 (calmodulin 3): ISO PMID:10884684
- Trpv6 (transient receptor potential cation channel subfamily V member 6): ISO PMID:20716668
- Guca2b (guanylate cyclase activator 2B): ISO PMID:20668007
- Cacna1d (calcium voltage-gated channel subunit alpha1 D): ISO PMID:21746798
- Casq1 (calsequestrin 1): ISO PMID:20356453
- Orai1 (ORAI calcium release-activated calcium modulator 1): ISO PMID:22914293
- Itpr3 (inositol 1,4,5-trisphosphate receptor type 3): ISO PMID:19133301
- Atp2b1 (ATPase plasma membrane Ca2+ transporting 1): ISO PMID:19789383
- Atp2a1 (ATPase sarcoplasmic/endoplasmic reticulum Ca2+ transporting 1): ISO PMID:19789383
- Atp2c2 (ATPase secretory pathway Ca2+ transporting 2): ISO PMID:19789383
- Tpcn2 (two pore segment channel 2): ISO PMID:20018950
- S100a4 (S100 calcium binding protein A4): ISO PMID:17964289
- Stim2 (stromal interaction molecule 2): ISO PMID:22914293
- Ryr1 (ryanodine receptor 1): ISO PMID:20961976
- Cacna1g (calcium voltage-gated channel subunit alpha1 G): ISO PMID:21746798
- Tnnc2 (troponin C2, fast skeletal type): ISO PMID:17964289
- Cnga3 (cyclic nucleotide gated channel subunit alpha 3): ISO PMID:22435804
- Cacna1c (calcium voltage-gated channel subunit alpha1 C): ISO PMID:21746798
- Slc8a2 (solute carrier family 8 member A2): ISO PMID:17716241
- Syt7 (synaptotagmin 7): ISO PMID:15534041
- Atp2b2 (ATPase plasma membrane Ca2+ transporting 2): ISO PMID:19789383
- Slc24a3 (solute carrier family 24 member 3): ISO PMID:17716241
- Calm2 (calmodulin 2): ISO PMID:10884684
- Cacna1a (calcium voltage-gated channel subunit alpha1 A): ISO PMID:21746798
- Kcnip2 (potassium voltage-gated channel interacting protein 2): ISO PMID:20668007
- Cacna1b (calcium voltage-gated channel subunit alpha1 B): ISO PMID:21746798
- S100a1 (S100 calcium binding protein A1): ISO PMID:16129693
- Mcoln1 (mucolipin TRP cation channel 1): ISO PMID:20716668
- Cabp2 (calcium binding protein 2): ISO PMID:20668007
- Ncs1 (neuronal calcium sensor 1): ISO PMID:20668007
- Tnnc1 (troponin C1, slow skeletal and cardiac type): ISO PMID:17964289
- Cnga2 (cyclic nucleotide gated channel subunit alpha 2): ISO PMID:22435804
- Orai2 (ORAI calcium release-activated calcium modulator 2): ISO PMID:22914293
- Itpr1 (inositol 1,4,5-trisphosphate receptor type 1): ISO PMID:19133301
- Slc8b1 (solute carrier family 8 member B1): ISO PMID:22850819
- Cacnb2 (calcium voltage-gated channel auxiliary subunit beta 2): ISO PMID:21746798
- Slc24a5 (solute carrier family 24 member 5): ISO PMID:17716241
- Kcnip3 (potassium voltage-gated channel interacting protein 3): ISO PMID:20668007
- Orai3 (ORAI calcium release-activated calcium modulator 3): ISO PMID:22914293
- Guca1b (guanylate cyclase activator 1B): ISO PMID:20668007
- Atp2b4 (ATPase plasma membrane Ca2+ transporting 4): ISO PMID:19789383
- Kcnip1 (potassium voltage-gated channel interacting protein 1): ISO PMID:20668007
- Tpcn1 (two pore segment channel 1): ISO PMID:20018950
- Ryr3 (ryanodine receptor 3): ISO PMID:20961976
- Kcnn3 (potassium calcium-activated channel subfamily N member 3): ISO PMID:21942705
- Calb1 (calbindin 1): ISO PMID:20943758
- Atp2c1 (ATPase secretory pathway Ca2+ transporting 1): ISO PMID:19789383
- Cnga1 (cyclic nucleotide gated channel subunit alpha 1): ISO PMID:22435804
- Kcnn4 (potassium calcium-activated channel subfamily N member 4): ISO PMID:21942705
- Casq2 (calsequestrin 2): ISO PMID:20356453
- Trpv5 (transient receptor potential cation channel subfamily V member 5): ISO PMID:20716668
- Cacna1i (calcium voltage-gated channel subunit alpha1 I): ISO PMID:21746798
- Syt1 (synaptotagmin 1): ISO PMID:11751925; ISO PMID:15534041
- Mcu (mitochondrial calcium uniporter): ISO PMID:22850819
- Slc24a2 (solute carrier family 24 member 2): ISO PMID:17716241
- Syt9 (synaptotagmin 9): ISO PMID:11751925; ISO PMID:18713958
- Calr (calreticulin): ISO PMID:20356453
- Cacna1h (calcium voltage-gated channel subunit alpha1 H): ISO PMID:21746798
- Atp2a3 (ATPase sarcoplasmic/endoplasmic reticulum Ca2+ transporting 3): ISO PMID:19789383
- Cnga4 (cyclic nucleotide gated channel subunit alpha 4): ISO PMID:22435804
- Kcnip4 (potassium voltage-gated channel interacting protein 4): ISO PMID:20668007
- Slc24a1 (solute carrier family 24 member 1): ISO PMID:17716241
- Cabp1 (calcium binding protein 1): ISO PMID:20668007
- Cacna1e (calcium voltage-gated channel subunit alpha1 E): ISO PMID:21746798
- Slc8a3 (solute carrier family 8 member A3): ISO PMID:17716241
- S100b (S100 calcium binding protein B): ISO PMID:17964289
- Kcnn1 (potassium calcium-activated channel subfamily N member 1): ISO PMID:21942705
- Cacna1f (calcium voltage-gated channel subunit alpha1 F): ISO PMID:21746798
- Atp2b3 (ATPase plasma membrane Ca2+ transporting 3): ISO PMID:19789383
- Cngb3 (cyclic nucleotide gated channel subunit beta 3): ISO PMID:22435804
- Itpr2 (inositol 1,4,5-trisphosphate receptor type 2): ISO PMID:19133301
- Atp2a2 (ATPase sarcoplasmic/endoplasmic reticulum Ca2+ transporting 2): ISO PMID:19789383
- Calb2 (calbindin 2): ISO PMID:20943758
- Slc24a4 (solute carrier family 24 member 4): ISO PMID:17716241
- Cabp4 (calcium binding protein 4): ISO PMID:20668007
- Cacnb3 (calcium voltage-gated channel auxiliary subunit beta 3): ISO PMID:21746798
- S100g (S100 calcium binding protein G): ISO PMID:20943758
- Cngb1 (cyclic nucleotide gated channel subunit beta 1): ISO PMID:22435804
- Kcnn2 (potassium calcium-activated channel subfamily N member 2): ISO PMID:21942705
- Cacnb1 (calcium voltage-gated channel auxiliary subunit beta 1): ISO PMID:21746798

Further genes annotated to more specific terms (43):
Nfatc3, Hdac4, Rgs12, Grk4, Camk2b, Ppp1cc, Ppm1e, Casr, Grin2b, Ppp3r1, Rgs5, Ppm1f, Nfatc4, Hdac5, Ppp3r2, Ednrb, Camk2n2, Grin1, Flna, Arrb2, Lrrc7, Rgs2, Scn5a, Dlg1, Gria1,
Rgs4, Grk2, Pln, Ppp3cb, Ppp2ca, Nfatc2, Ppp3cc, Syngap1, Rhoa, Arrb1, Camk2d, Ppp3ca, Camk2a, Camk2g, Rcan1, Camk2n1, Grk3, Grin2a

Identifier: PW:0001140
Parent terms: is a signaling pathway; part of calcium homeostasis pathway
Child terms with annotated genes: calcium/calmodulin dependent signaling pathway (36); calcium signaling pathway via the calcium-sensing receptor (12)
